One subsystem of Planktothrix_mougeotii_NIVA-CYA_405_net_KBase_model (jackmeersman/ComputationalBiologyResearch), a genome-scale metabolic model of Planktothrix mougeotii: 4 reactions and 3 genes.
The model file names no subsystems; reactions are grouped by the subsystem or pathway that their identifiers have in BiGG, VMH, KEGG or MetaCyc, so a group may be only a fragment of its pathway.

reaction | equation | compartment | EC | gene rule | PMID
rxn04779 | H2O + H+ + Cyromazine <-> NH3 + N-Cyclopropylammeline | cytosol_0 | 3.5.4.- | kb|g.215939.CDS.4924 | -
rxn04780 | H2O + H+ + N-Cyclopropylammeline <-> NH3 + N-Cyclopropylammelide | cytosol_0 | 3.5.4.- | kb|g.215939.CDS.4924 | -
rxn04781 | H2O + H+ + N-Cyclopropylammelide <-> Cyanuric acid + Cyclopropylamine | cytosol_0 | 3.5.4.- | kb|g.215939.CDS.4924 | -
biuret amidohydrolase | H2O + Biuret <-> NH3 + Allophanate | cytosol_0 | 3.5.1.84 | kb|g.215939.CDS.3059 or kb|g.215939.CDS.1266 | -

Subsystem: Atrazine degradation